AGORA2 Yersinia pseudotuberculosis IP 31758: Propanoate metabolism
Organism: Yersinia pseudotuberculosis IP 31758
11 reactions and 18 genes.

1. 2-Hydroxybutyrate:NAD+ Oxidoreductase, EC 1.1.1.27
   2-Hydroxybutyrate + NAD+ ⇌ 2-Oxobutanoate + H+ + NADH  (cytosol)
   Genes: YPSIP31758_RS13355

2. 2-Oxobutanoate formate lyase, EC 2.3.1.54
   2-Oxobutanoate + CoA → Formate + Propanoyl-CoA  (cytosol)
   Genes: YPSIP31758_RS14270

3. 2-Methylcitrate Synthase, EC 2.3.3.5
   H2O + Oxaloacetate + Propanoyl-CoA → 2-methylcitrate(3-) + CoA + H+  (cytosol)
   Genes: YPSIP31758_RS02840

4. Phosphate acetyltransferase, EC 2.3.1.8
   phosphate + Propanoyl-CoA → CoA + Propanoyl phosphate  (cytosol)
   Genes: YPSIP31758_RS08590 or pta [WP_002265141.1]

5. Propionate kinase, EC 2.7.2.1
   ADP + Propanoyl phosphate ⇌ ATP + Propionate  (cytosol)
   Genes: WP_012104893.1 or YPSIP31758_RS08595

6. Acetate Coenzyme A Ligase (ADP-Forming), EC 6.2.1.13
   ATP + CoA + Propionate → ADP + phosphate + Propanoyl-CoA  (cytosol)
   Genes: unknown gene and (YPSIP31758_RS20540 or acs [WP_011191563.1])

7. S 2 Methyl 3 oxopropanoyl CoA pyruvate carboxyltransferase
   (S)-methylmalonyl-CoA(5-) + Pyruvate ⇌ Oxaloacetate + Propanoyl-CoA  (cytosol)
   Genes: YPSIP31758_RS03515 or pyrB [WP_012104413.1]

8. Malonyl CoA pyruvate carboxytransferase
   Malonyl-CoA + Pyruvate ⇌ Acetyl-CoA + Oxaloacetate  (cytosol)
   Genes: pyrB [WP_012104413.1] or YPSIP31758_RS03515

9. 3-Hydroxypropionate Dehydrogenase, EC 1.1.1.59
   3-hydroxypropionate + NAD+ ⇌ H+ + 3-oxopropanoate + NADH  (cytosol)
   Genes: YPSIP31758_RS10670

10. 3-Oxopropanoate:NADP+ oxidoreductase (decarboxylating, CoA-acetylating)
   CoA + 3-oxopropanoate + NADP+ ⇌ H+ + Malonyl-CoA + NADPH  (cytosol)
   Genes: YPSIP31758_RS21500 or EL213_RS06985 [WP_002209726.1] or asd [WP_002209507.1]

11. Acetoacetyl Coenzyme A:Acetate Coa-Transferase, EC 6.2.1.16
   Acetoacetate + ATP + CoA → Acetoacetyl-CoA + AMP + Diphosphate  (cytosol)
   Genes: (fadD [WP_002220632.1] or YPSIP31758_RS11370 or YPSIP31758_RS18335) and unknown gene